MapMan bin: Protein biosynthesis > mRNA quality control > NMD Nonsense-Mediated Decay > co-effector protein (UPF2)
Species: Secale cereale
Database: MapMan bin assignment (PLAZA 5.0)
Identifier: 17.3.2.4
Parent bin: Protein biosynthesis > mRNA quality control > NMD Nonsense-Mediated Decay

Genes assigned to this bin (3):
- GWHGASIY009726
- GWHGASIY009891
- GWHGASIY032235
